Protein lipoylation via endogenous pathway in Halomonas korlensis

Class: Protein modification. Proteins placed by automatic annotation (unreviewed entries).

Sub-pathway: protein N(6)-(lipoyl)lysine from octanoyl-[acyl-carrier-protein]
Step 1 of 2: lipoyl(octanoyl) transferase (EC 2.3.1.181). Genes: lipB (SAMN04487955_101413, A0A1I7FDS7)
  octanoyl-[ACP] + L-lysyl-[protein] = N(6)-octanoyl-L-lysyl-[protein] + holo-[ACP] + H(+) [RHEA:17665]
Step 2 of 2: lipoyl synthase (EC 2.8.1.8). Genes: lipA (SAMN04487955_101412, A0A1I7FDU3)
  [[Fe-S] cluster scaffold protein carrying a second [4Fe-4S](2+) cluster] + N(6)-octanoyl-L-lysyl-[protein] + 2 oxidized [2Fe-2S]-[ferredoxin] + 2 S-adenosyl-L-methionine + 4 H(+) = [[Fe-S] cluster scaffold protein] + N(6)-[(R)-dihydrolipoyl]-L-lysyl-[protein] + 4 Fe(3+) + 2 hydrogen sulfide + 2 5'-deoxyadenosine + 2 L-methionine + 2 reduced [2Fe-2S]-[ferredoxin] [RHEA:16585]
